A KEGG organism pathway
Organism: Ferrovum myxofaciens (Prokaryotes > Bacteria > Betaproteobacteria > Ferrovum)
Genes are placed on KEGG's reference pathway by orthology. The organism may not use every step.

[Reaction sequence 1]
1. beta-D-Glucose 6-phosphate => D-Glucono-1,5-lactone 6-phosphate. beta-D-Glucose 6-phosphate + NADP+ <=> D-Glucono-1,5-lactone 6-phosphate + NADPH + H+ (R02736, EC 1.1.1.363, 1.1.1.49). Catalysed by glucose-6-phosphate 1-dehydrogenase: HO273_11745. Alternatively: beta-D-Glucose 6-phosphate + NAD+ <=> D-Glucono-1,5-lactone 6-phosphate + NADH + H+ (R10907, EC 1.1.1.363). Catalysed by glucose-6-phosphate 1-dehydrogenase: HO273_11745.
2. D-Glucono-1,5-lactone 6-phosphate => 6-Phospho-D-gluconate. D-Glucono-1,5-lactone 6-phosphate + H2O <=> 6-Phospho-D-gluconate (R02035, EC 3.1.1.31). Catalysed by 6-phosphogluconolactonase: pgl (HO273_11750).
3. 6-Phospho-D-gluconate => D-Ribulose 5-phosphate. 6-Phospho-D-gluconate + NADP+ <=> D-Ribulose 5-phosphate + CO2 + NADPH + H+ (R01528, EC 1.1.1.44). Catalysed by 6-phosphogluconate dehydrogenase: gnd (HO273_11740). Alternatively: 6-Phospho-D-gluconate + NAD+ <=> D-Ribulose 5-phosphate + CO2 + NADH + H+ (R10221, EC 1.1.1.343). Catalysed by 6-phosphogluconate dehydrogenase: gnd.
4. D-Ribulose 5-phosphate <=> D-Xylulose 5-phosphate (R01529, EC 5.1.3.1). Catalysed by ribulose-phosphate 3-epimerase: rpe (HO273_05710).
5. From the product of step 3: D-Ribulose 5-phosphate <=> D-Ribose 5-phosphate. D-Ribose 5-phosphate <=> D-Ribulose 5-phosphate (R01056, EC 5.3.1.6). Catalysed by ribose 5-phosphate isomerase A: rpiA (HO273_07480).
6. D-Ribose 5-phosphate + D-Xylulose 5-phosphate <=> Sedoheptulose 7-phosphate + D-Glyceraldehyde 3-phosphate. Sedoheptulose 7-phosphate + D-Glyceraldehyde 3-phosphate <=> D-Ribose 5-phosphate + D-Xylulose 5-phosphate (R01641, EC 2.2.1.1). Catalysed by transketolase: tkt (HO273_06375).
7. Sedoheptulose 7-phosphate + D-Glyceraldehyde 3-phosphate <=> D-Erythrose 4-phosphate + D-Fructose 6-phosphate (R08575, EC 2.2.1.2). Catalysed by transaldolase: tal (HO273_12745).
8. D-Erythrose 4-phosphate + D-Xylulose 5-phosphate <=> D-Fructose 6-phosphate + D-Glyceraldehyde 3-phosphate. D-Fructose 6-phosphate + D-Glyceraldehyde 3-phosphate <=> D-Erythrose 4-phosphate + D-Xylulose 5-phosphate (R01067, EC 2.2.1.1). Catalysed by transketolase: tkt.
9. D-Fructose 6-phosphate <=> alpha-D-Glucose 6-phosphate. alpha-D-Glucose 6-phosphate <=> D-Fructose 6-phosphate (R13199, EC 5.3.1.9). Catalysed by glucose-6-phosphate isomerase: pgi (HO273_02345).
10. alpha-D-Glucose 6-phosphate <=> beta-D-Glucose 6-phosphate (R02739, EC 5.3.1.9). Catalysed by glucose-6-phosphate isomerase: pgi.

[Reaction sequence 2 (genes listed for only part of it)]
1. D-Ribulose 5-phosphate + Formaldehyde <=> D-arabino-Hex-3-ulose 6-phosphate. Reaction R05338. No gene is listed for this step.
2. D-arabino-Hex-3-ulose 6-phosphate <=> D-Fructose 6-phosphate. Reaction R05339. No gene is listed for this step.
3. D-Fructose 6-phosphate => D-Fructose 1,6-bisphosphate. ATP + D-Fructose 6-phosphate <=> ADP + D-Fructose 1,6-bisphosphate (R00756, EC 2.7.1.11). Catalysed by ATP-dependent phosphofructokinase / diphosphate-dependent phosphofructokinase: HO273_01105.
4. D-Fructose 1,6-bisphosphate <=> D-Glyceraldehyde 3-phosphate. D-Fructose 1,6-bisphosphate <=> Glycerone phosphate + D-Glyceraldehyde 3-phosphate (R01068, EC 4.1.2.13). Catalysed by fructose-bisphosphate aldolase, class I: HO273_03140; fructose-bisphosphate aldolase, class II: HO273_06380.

[Further reactions]
D-Ribose 5-phosphate <=> 5-Phospho-alpha-D-ribose 1-diphosphate. ATP + D-Ribose 5-phosphate <=> AMP + 5-Phospho-alpha-D-ribose 1-diphosphate (R01049, EC 2.7.6.1). Catalysed by ribose-phosphate pyrophosphokinase: HO273_05520.
D-Xylulose 5-phosphate => D-Glyceraldehyde 3-phosphate. D-Xylulose 5-phosphate + Orthophosphate <=> Acetyl phosphate + D-Glyceraldehyde 3-phosphate + H2O (R01621, EC 4.1.2.9). Catalysed by xylulose-5-phosphate/fructose-6-phosphate phosphoketolase: HO273_03130.
D-Fructose 6-phosphate <=> D-Fructose 1,6-bisphosphate. Diphosphate + D-Fructose 6-phosphate <=> Orthophosphate + D-Fructose 1,6-bisphosphate (R00764, EC 2.7.1.90). Catalysed by ATP-dependent phosphofructokinase / diphosphate-dependent phosphofructokinase: HO273_01105.
D-Fructose 1,6-bisphosphate => D-Fructose 6-phosphate. D-Fructose 1,6-bisphosphate + H2O <=> D-Fructose 6-phosphate + Orthophosphate (R00762, EC 3.1.3.11). Catalysed by fructose-1,6-bisphosphatase I / sedoheptulose-1,7-bisphosphatase: HO273_06395.
alpha-D-Glucose 6-phosphate <=> beta-D-Fructose 6-phosphate (R02740, EC 5.3.1.9). Catalysed by glucose-6-phosphate isomerase: pgi.
D-Glycerate => 2-Phospho-D-glycerate. D-Glycerate + ATP <=> 2-Phospho-D-glycerate + ADP (R08572, EC 2.7.1.165). Catalysed by glycerate 2-kinase: HO273_03865.
alpha-D-Ribose 1-phosphate <=> D-Ribose 5-phosphate (R01057, EC 5.4.2.2). Catalysed by phosphoglucomutase: HO273_08645; phosphomannomutase / phosphoglucomutase: HO273_04680.

Name of this pathway: Pentose phosphate pathway - Ferrovum myxofaciens
KEGG pathway fmy00030
Class: Metabolism > Carbohydrate metabolism

[Modules complete in this genome]
Pentose phosphate pathway (Pentose phosphate cycle) (M00004)
PRPP biosynthesis, ribose-5P => PRPP (M00005)
Pentose phosphate pathway, oxidative phase, glucose-6P => ribulose-5P (M00006)
Pentose phosphate pathway, non-oxidative phase, fructose-6P => ribose-5P (M00007)
